Mevalonate pathway

Organism: Musa acuminata
Source: Plant Reactome R-MAC-1119615; GO: isoprenoid biosynthetic process (GO:0008299)

Inferred computationally, by protein orthology, from the curated rice pathway; names of forms and residue numbers follow that pathway's proteins.

Parent pathway: Secondary metabolism

Steps, following the curated links (steps without a link are placed after those that make their inputs):

Step 1: Acetyl-CoA C-acetyltransferase
Equation: 2 Ac-CoA => ACA-CoA + CoA-SH
Compartment: cytosol
Enzyme or catalyst: Homologues of acetyl-CoA acetyltransferase (LOC_OS09G07830.1), acetyl-CoA C-acetyltransferase activity (EC 2.3.1.9)
Where:
  Ac-CoA = acetyl-CoA(4-)
  ACA-CoA = acetoacetyl-CoA(4-)
  CoA-SH = coenzyme A(4-)
  Homologues of acetyl-CoA acetyltransferase (LOC_OS09G07830.1) = any of Ma01_g09710, Ma01_g12430, Ma01_g00210
Next: step 2

Step 2: Hydroxymethylglutaryl-CoA synthase
Equation: ACA-CoA + Ac-CoA + H2O => bHMG-CoA + CoA-SH
Compartment: cytosol
Enzyme or catalyst: Homologues of hydroxymethylglutaryl-CoA synthase (LOC_OS03G02710.1), hydroxymethylglutaryl-CoA synthase activity (EC 2.3.3.10)
Where:
  bHMG-CoA = (3S)-3-hydroxy-3-methylglutaryl-CoA(5-)
  Homologues of hydroxymethylglutaryl-CoA synthase (LOC_OS03G02710.1) = any of Ma09_g00920, Ma04_g04760
Next: step 3

Step 3: Hydroxymethylglutaryl-CoA reductase (NADPH)
Equation: bHMG-CoA + 2 NADPH => CoA-SH + 2 NADP+ + (R)-mevalonate
Compartment: cytosol
Enzyme or catalyst: Homologues of 3-hydroxy-3-methylglutaryl-coenzyme A reductase (LOC_OS08G40180.1), hydroxymethylglutaryl-CoA reductase (NADPH) activity (EC 1.1.1.34)
Where:
  (R)-mevalonate = mevalonic acid
  Homologues of 3-hydroxy-3-methylglutaryl-coenzyme A reductase (LOC_OS08G40180.1) = any of Ma06_g22730, Ma07_g22130, Ma04_g09820, Ma01_g21550
Next: step 4

Step 4: mevalonate kinase
Equation: (R)-mevalonate + ATP => MVA5P + ADP
Compartment: cytosol
Enzyme or catalyst: Homologues of phosphomevalonate kinase (LOC_OS10G18220.1), mevalonate kinase activity (EC 2.7.1.36)
Where:
  MVA5P = (R)-5-phosphonatomevalonate(3-)
  Homologues of phosphomevalonate kinase (LOC_OS10G18220.1) = any of Ma07_g03830, Ma08_g34050

Step 5: diphosphomevalonate decarboxylase
Equation: MVA5PP + ATP => Pi + CO2 + ADP + IPPP
Compartment: cytosol
Enzyme or catalyst: Ma06_g17700, diphosphomevalonate decarboxylase activity (EC 4.1.1.33)
Where:
  MVA5PP = (R)-5-diphosphonatomevalonate(4-)
  IPPP = isopentenyl diphosphate(3-)
Leads on, in another pathway, to: Isopentenyl-diphosphate delta-isomerase (in Methylerythritol phosphate pathway)

Step 6: isopentenyl-diphosphate delta-isomerase
Equation: IPPP => DMAPP
Compartment: plastid stroma
Enzyme or catalyst: Ma10_g17260, isopentenyl-diphosphate delta-isomerase activity (EC 5.3.3.2)
Where:
  DMAPP = prenyl diphosphate
Follows, from another pathway: 1-hydroxy-2-methyl-2-(E)-butenyl 4-diphosphate+NAD(P)H+H+->delta3-isopentenyl-PP+NAD(P)++H2O (in Methylerythritol phosphate pathway)

Genes (13): Ma01_g00210, Ma01_g09710, Ma01_g12430, Ma01_g21550, Ma04_g04760, Ma04_g09820, Ma06_g17700, Ma06_g22730, Ma07_g03830, Ma07_g22130, Ma08_g34050, Ma09_g00920, Ma10_g17260